Valine, leucine and isoleucine degradation - Arthrobacter caoxuetaonis
KEGG pathway acao00280
Organism: Arthrobacter caoxuetaonis (Prokaryotes > Bacteria > Actinomycetota > Arthrobacter)
Genes are placed on KEGG's reference pathway by orthology. The organism may not use every step.
Class: Metabolism > Amino acid metabolism

## Leucine degradation, leucine => acetoacetate + acetyl-CoA (module M00036, partly present)
1. L-Leucine <=> 4-Methyl-2-oxopentanoate. L-Leucine + 2-Oxoglutarate <=> 4-Methyl-2-oxopentanoate + L-Glutamate (R01090, EC 2.6.1.42). Catalysed by branched-chain amino acid aminotransferase: NF551_10605.
2. 4-Methyl-2-oxopentanoate + Enzyme N6-(lipoyl)lysine => [Dihydrolipoyllysine-residue (2-methylpropanoyl)transferase] S-(3-methylbutanoyl)dihydrolipoyllysine. 4-Methyl-2-oxopentanoate + Thiamin diphosphate <=> 3-Methyl-1-hydroxybutyl-ThPP + CO2 (R07601, EC 1.2.4.4). Catalysed by 2-oxoisovalerate dehydrogenase E1 component subunit alpha: pdhA (NF551_05765), NF551_10900, pdhA (NF551_13465), pdhA (NF551_15910); 2-oxoisovalerate dehydrogenase E1 component subunit beta: NF551_05770, NF551_10905, NF551_13460, NF551_15905. Then: 3-Methyl-1-hydroxybutyl-ThPP + Enzyme N6-(lipoyl)lysine <=> [Dihydrolipoyllysine-residue (2-methylpropanoyl)transferase] S-(3-methylbutanoyl)dihydrolipoyllysine + Thiamin diphosphate (R07602, EC 1.2.4.4). Catalysed by 2-oxoisovalerate dehydrogenase E1 component subunit alpha: pdhA, NF551_10900; 2-oxoisovalerate dehydrogenase E1 component subunit beta: NF551_05770, NF551_10905, NF551_13460, NF551_15905.
3. [Dihydrolipoyllysine-residue (2-methylpropanoyl)transferase] S-(3-methylbutanoyl)dihydrolipoyllysine => 3-Methylbutanoyl-CoA + Enzyme N6-(dihydrolipoyl)lysine. 3-Methylbutanoyl-CoA + Enzyme N6-(dihydrolipoyl)lysine <=> CoA + [Dihydrolipoyllysine-residue (2-methylpropanoyl)transferase] S-(3-methylbutanoyl)dihydrolipoyllysine (R04097, EC 2.3.1.168). Catalysed by 2-oxoisovalerate dehydrogenase E2 component (dihydrolipoyl transacylase): NF551_05775, NF551_13455, NF551_15900.
4. Enzyme N6-(dihydrolipoyl)lysine => Enzyme N6-(lipoyl)lysine. Enzyme N6-(dihydrolipoyl)lysine + NAD+ <=> Enzyme N6-(lipoyl)lysine + NADH + H+ (R07618, EC 1.8.1.4). Catalysed by dihydrolipoyl dehydrogenase: lpdA (NF551_06995), lpdA (NF551_08065).
5. From the product of step 3: 3-Methylbutanoyl-CoA => 3-Methylcrotonyl-CoA. Reaction R04095. No gene is listed for this step.
6. 3-Methylcrotonyl-CoA => 3-Methylglutaconyl-CoA. ATP + 3-Methylcrotonyl-CoA + HCO3- <=> ADP + Orthophosphate + 3-Methylglutaconyl-CoA (R04138, EC 6.4.1.4). Catalysed by 3-methylcrotonyl-CoA carboxylase alpha subunit: NF551_05795; 3-methylcrotonyl-CoA carboxylase beta subunit: NF551_05790.
7. 3-Methylglutaconyl-CoA <=> (S)-3-Hydroxy-3-methylglutaryl-CoA. Reaction R02085. No gene is listed for this step.
8. (S)-3-Hydroxy-3-methylglutaryl-CoA => Acetoacetate. (S)-3-Hydroxy-3-methylglutaryl-CoA <=> Acetyl-CoA + Acetoacetate (R01360, EC 4.1.3.4). Catalysed by hydroxymethylglutaryl-CoA lyase: NF551_02580.

## Further reactions
Propanoyl-CoA => (S)-Methylmalonyl-CoA. ATP + Propanoyl-CoA + HCO3- <=> ADP + Orthophosphate + (S)-Methylmalonyl-CoA (R01859, EC 6.4.1.3). Catalysed by acetyl-CoA/propionyl-CoA/long-chain acyl-CoA carboxylase, biotin carboxylase, biotin carboxyl carrier protein: NF551_05235; propionyl-CoA/long-chain acyl-CoA carboxylase carboxyl transferase subunit: NF551_05265; acyl-CoA carboxylase epsilon subunit: NF551_05260.
3-Methyl-2-oxobutanoic acid + Thiamin diphosphate => 2-Methyl-1-hydroxypropyl-ThPP. 3-Methyl-2-oxobutanoic acid + Thiamin diphosphate <=> 2-Methyl-1-hydroxypropyl-ThPP + CO2 (R07599, EC 1.2.4.4). Catalysed by 2-oxoisovalerate dehydrogenase E1 component subunit alpha: pdhA, NF551_10900; 2-oxoisovalerate dehydrogenase E1 component subunit beta: NF551_05770, NF551_10905, NF551_13460, NF551_15905.
2-Methyl-1-hydroxypropyl-ThPP + Enzyme N6-(lipoyl)lysine <=> [Dihydrolipoyllysine-residue (2-methylpropanoyl)transferase] S-(2-methylpropanoyl)dihydrolipoyllysine + Thiamin diphosphate (R07600, EC 1.2.4.4). Catalysed by 2-oxoisovalerate dehydrogenase E1 component subunit alpha: pdhA, NF551_10900; 2-oxoisovalerate dehydrogenase E1 component subunit beta: NF551_05770, NF551_10905, NF551_13460, NF551_15905.
(S)-3-Methyl-2-oxopentanoic acid + Thiamin diphosphate => 2-Methyl-1-hydroxybutyl-ThPP. (S)-3-Methyl-2-oxopentanoic acid + Thiamin diphosphate <=> 2-Methyl-1-hydroxybutyl-ThPP + CO2 (R07603, EC 1.2.4.4). Catalysed by 2-oxoisovalerate dehydrogenase E1 component subunit alpha: pdhA, NF551_10900; 2-oxoisovalerate dehydrogenase E1 component subunit beta: NF551_05770, NF551_10905, NF551_13460, NF551_15905.
Enzyme N6-(lipoyl)lysine + 2-Methyl-1-hydroxybutyl-ThPP => [Dihydrolipoyllysine-residue (2-methylpropanoyl)transferase] S-(2-methylbutanoyl)dihydrolipoyllysine + Thiamin diphosphate. 2-Methyl-1-hydroxybutyl-ThPP + Enzyme N6-(lipoyl)lysine <=> [Dihydrolipoyllysine-residue (2-methylpropanoyl)transferase] S-(2-methylbutanoyl)dihydrolipoyllysine + Thiamin diphosphate (R07604, EC 1.2.4.4). Catalysed by 2-oxoisovalerate dehydrogenase E1 component subunit alpha: pdhA, NF551_10900; 2-oxoisovalerate dehydrogenase E1 component subunit beta: NF551_05770, NF551_10905, NF551_13460, NF551_15905.
[Dihydrolipoyllysine-residue (2-methylpropanoyl)transferase] S-(2-methylbutanoyl)dihydrolipoyllysine => (S)-2-Methylbutanoyl-CoA + Enzyme N6-(dihydrolipoyl)lysine. (S)-2-Methylbutanoyl-CoA + Enzyme N6-(dihydrolipoyl)lysine <=> CoA + [Dihydrolipoyllysine-residue (2-methylpropanoyl)transferase] S-(2-methylbutanoyl)dihydrolipoyllysine (R03174, EC 2.3.1.168). Catalysed by 2-oxoisovalerate dehydrogenase E2 component (dihydrolipoyl transacylase): NF551_05775, NF551_13455, NF551_15900.
(S)-2-Methylbutanoyl-CoA => 2-Methylbut-2-enoyl-CoA. (S)-2-Methylbutanoyl-CoA + Acceptor <=> 2-Methylbut-2-enoyl-CoA + Reduced acceptor (R03172, EC 1.3.8.5). Catalysed by short-chain 2-methylacyl-CoA dehydrogenase: NF551_05800.
2-Methylacetoacetyl-CoA => Propanoyl-CoA + Acetyl-CoA. Propanoyl-CoA + Acetyl-CoA <=> CoA + 2-Methylacetoacetyl-CoA (R00927, EC 2.3.1.16). Catalysed by acetyl-CoA acyltransferase: NF551_07305, NF551_07365.
Acetyl-CoA <=> Acetoacetyl-CoA. 2 Acetyl-CoA <=> CoA + Acetoacetyl-CoA (R00238, EC 2.3.1.16, 2.3.1.9). Catalysed by acetyl-CoA C-acetyltransferase: NF551_07365, NF551_08540, NF551_10720, NF551_12890; acetyl-CoA acyltransferase: NF551_07305, NF551_07365.
[Dihydrolipoyllysine-residue (2-methylpropanoyl)transferase] S-(2-methylpropanoyl)dihydrolipoyllysine => 2-Methylpropanoyl-CoA + Enzyme N6-(dihydrolipoyl)lysine. 2-Methylpropanoyl-CoA + Enzyme N6-(dihydrolipoyl)lysine <=> CoA + [Dihydrolipoyllysine-residue (2-methylpropanoyl)transferase] S-(2-methylpropanoyl)dihydrolipoyllysine (R02662, EC 2.3.1.168). Catalysed by 2-oxoisovalerate dehydrogenase E2 component (dihydrolipoyl transacylase): NF551_05775, NF551_13455, NF551_15900.
2-Methylpropanoyl-CoA => 2-Methylprop-2-enoyl-CoA. 2-Methylpropanoyl-CoA + Acceptor <=> 2-Methylprop-2-enoyl-CoA + Reduced acceptor (R02661, EC 1.3.8.5). Catalysed by short-chain 2-methylacyl-CoA dehydrogenase: NF551_05800.
(S)-3-Hydroxyisobutyrate <=> (S)-Methylmalonate semialdehyde. (S)-3-Hydroxyisobutyrate + NAD+ <=> (S)-Methylmalonate semialdehyde + NADH + H+ (R05066, EC 1.1.1.31). Catalysed by 3-hydroxyisobutyrate dehydrogenase: mmsB (NF551_03105).
(S)-Methylmalonate semialdehyde => Methylmalonate. (S)-Methylmalonate semialdehyde + NAD+ + H2O <=> Methylmalonate + NADH + H+ (R03869, EC 1.2.1.3). Catalysed by aldehyde dehydrogenase (NAD+): NF551_00350.
Acetoacetate <=> Acetoacetyl-CoA. Succinyl-CoA + Acetoacetate <=> Succinate + Acetoacetyl-CoA (R00410, EC 2.8.3.5). Catalysed by 3-oxoacid CoA-transferase subunit A: NF551_00815; 3-oxoacid CoA-transferase subunit B: NF551_00820, NF551_05810.
Acetoacetate => Acetoacetyl-CoA. ATP + Acetoacetate + CoA <=> AMP + Diphosphate + Acetoacetyl-CoA (R01357, EC 6.2.1.16). Catalysed by acetoacetyl-CoA synthetase: NF551_10730.
L-Valine <=> 3-Methyl-2-oxobutanoic acid. L-Valine + 2-Oxoglutarate <=> 3-Methyl-2-oxobutanoic acid + L-Glutamate (R01214, EC 2.6.1.42). Catalysed by branched-chain amino acid aminotransferase: NF551_10605.
2-Methyl-3-oxopropanoate => Propanoyl-CoA. 2-Methyl-3-oxopropanoate + CoA + NAD+ <=> Propanoyl-CoA + CO2 + NADH + H+ (R00922, EC 1.2.1.27). Catalysed by malonate-semialdehyde dehydrogenase (acetylating) / methylmalonate-semialdehyde dehydrogenase: NF551_03110, NF551_04070.
L-Isoleucine <=> (S)-3-Methyl-2-oxopentanoic acid. L-Isoleucine + 2-Oxoglutarate <=> (S)-3-Methyl-2-oxopentanoic acid + L-Glutamate (R02199, EC 2.6.1.42). Catalysed by branched-chain amino acid aminotransferase: NF551_10605.
L-3-Aminoisobutanoate <=> (S)-Methylmalonate semialdehyde. L-3-Aminoisobutanoate + 2-Oxoglutarate <=> (S)-Methylmalonate semialdehyde + L-Glutamate (R04188, EC 2.6.1.22). Catalysed by 4-aminobutyrate aminotransferase / (S)-3-amino-2-methylpropionate transaminase / 5-aminovalerate transaminase: gabT (NF551_13365).

## Compounds on the reference map, across all species
Acetyl-CoA; Thiamin diphosphate; Succinyl-CoA; Propanoyl-CoA; L-Leucine; 3-Methyl-2-oxobutanoic acid; Acetoacetate; L-Valine; 4-Methyl-2-oxopentanoate; Acetoacetyl-CoA; 2-Methyl-3-oxopropanoate; (S)-3-Hydroxy-3-methylglutaryl-CoA; L-Isoleucine; 2-Methylpropanoyl-CoA; (S)-3-Methyl-2-oxopentanoic acid; (S)-Methylmalonyl-CoA; (R)-3-Amino-2-methylpropanoate; (R)-Methylmalonyl-CoA; Methylmalonate; 3-Methylbutanoyl-CoA; 3-Methylcrotonyl-CoA; 3-Methylglutaconyl-CoA; L-3-Aminoisobutanoate; 2-Methylacetoacetyl-CoA; 2-Methylbut-2-enoyl-CoA; 2-Methylprop-2-enoyl-CoA; (2S,3S)-3-Hydroxy-2-methylbutanoyl-CoA; Branched chain fatty acid; 3-Hydroxyisovaleryl-CoA; (S)-3-Hydroxyisobutyryl-CoA; (S)-3-Hydroxyisobutyrate; (S)-Methylmalonate semialdehyde; Enzyme N6-(lipoyl)lysine; Enzyme N6-(dihydrolipoyl)lysine; 3-Methyl-1-hydroxybutyl-ThPP; [Dihydrolipoyllysine-residue (2-methylpropanoyl)transferase] S-(3-methylbutanoyl)dihydrolipoyllysine; 2-Methyl-1-hydroxypropyl-ThPP; [Dihydrolipoyllysine-residue (2-methylpropanoyl)transferase] S-(2-methylpropanoyl)dihydrolipoyllysine; 2-Methyl-1-hydroxybutyl-ThPP; [Dihydrolipoyllysine-residue (2-methylpropanoyl)transferase] S-(2-methylbutanoyl)dihydrolipoyllysine; (S)-2-Methylbutanoyl-CoA; 3-Hydroxyisovalerate

## Related pathways
Citrate cycle (TCA cycle); Pyrimidine metabolism; Valine, leucine and isoleucine biosynthesis; Propanoate metabolism; Terpenoid backbone biosynthesis
